MapMan bin: Lipid metabolism > lipid droplet-associated activities > associated factor (OBAP)
Species: Physcomitrium patens
Database: MapMan bin assignment (PLAZA 5.0)
Identifier: 5.9.7
Parent bin: Lipid metabolism > lipid droplet-associated activities

Genes assigned to this bin (4):
LOC112277245, LOC112283315, LOC112286429, Pp3c14_14360
